Maturity onset diabetes of the young - Pteropus alecto (black flying fox)
KEGG pathway pale04950
Organism: Pteropus alecto (black flying fox) (Eukaryotes > Animals > Mammals > Chiroptera)
The steps and any description are KEGG's general ones. This genome's genes are matched to them by orthology.
Class: Human Diseases > Endocrine and metabolic disease

About 2-5% of type II diabetic patients suffer from a monogenic disease with autosomal dominant inheritance. This monogenic form of type II diabetes is called maturity onset diabetes of the young (MODY). We now know that MODY is caused by heterozygous mutations in at least five genes encoding transcription factors: HNF4alpha (MODY1), HNF1alpha (MODY3), PDX1 (MODY4), HNF1beta (MODY5) and NEUROD1 (MODY6). MODY2, which is so far the only subtype not related to a transcription factor, is caused by mutations in the glucokinase gene. Mutations of MODY transcription factor genes lead to abnormal expression of genes involved in pancreatic islet development and metabolism.

Interactions and regulation (reference wiring, genes placed by orthology):
* Key: -> activation, -| inhibition, => induced expression, =| repressed expression, --- binding, -+- dissociation, ..> indirect effect, -/- lost interaction, ... state change.
* HHEX ..> PDX1
* PDX1 => NR5A2
* MNX1 ..> PDX1
* ONECUT1 => PDX1
* ONECUT1 => HNF1B; NEUROG3
* NEUROG3 => NKX2-2; PAX6; PAX4; NEUROD1
* NKX2-2 ..> NKX6-1
* HES1 -| NEUROG3
* FOXA2 => PDX1
* PDX1 => NKX6-1; HNF4A
* HNF4A => PKLR; SLC2A2
* MAFA => PDX1; 102881117 [INS]
* PAX6 => PDX1; IAPP; GCK; 102881117 [INS]
* HNF1A => HNF4A; HNF4G; FOXA3
* NKX2-2 => 102881117 [INS]; GCK; IAPP
* NEUROD1 => 102881117 [INS]; GCK; IAPP

Genes:
* 102881117: insulin [K04526]
* HES1 (102890128): transcription factor HES-1 [K06054]
* HNF4A (102878260): hepatocyte nuclear factor 4-alpha isoform X1 [K07292]
* SLC2A2 (102883555): solute carrier family 2, facilitated glucose transporter member 2 isoform X1 [K07593]
* PDX1 (102883607): LOW QUALITY PROTEIN: pancreas/duodenum homeobox protein 1 [K07594]
* MAFA (112480539): transcription factor MafA [K07595]
* HHEX (102878210): hematopoietically-expressed homeobox protein HHEX [K08024]
* MNX1 (102879957): motor neuron and pancreas homeobox protein 1 [K08025]
* ONECUT1 (102880367): hepatocyte nuclear factor 6 [K08026]
* NR5A2 (112477516): nuclear receptor subfamily 5 group A member 2 [K08027]
* NEUROG3 (102893666): neurogenin-3 [K08028]
* NKX2-2 (102893361): homeobox protein Nkx-2.2 [K08029]
* NKX6-1 (102887057): homeobox protein Nkx-6.1 [K08030]
* PAX6 (102877970): paired box protein Pax-6 isoform X2 [K08031]
* PAX4 (102889141): paired box protein Pax-4 [K08032]
* NEUROD1 (102897858): neurogenic differentiation factor 1 [K08033]
* HNF1B (102897323): hepatocyte nuclear factor 1-beta isoform X2 [K08034]
* FOXA2 (102892462): hepatocyte nuclear factor 3-beta isoform X1 [K08035]
* HNF1A (102892910): hepatocyte nuclear factor 1-alpha isoform X1 [K08036]
* HNF4G (102897240): hepatocyte nuclear factor 4-gamma [K08037]
* FOXA3 (102895331): hepatocyte nuclear factor 3-gamma [K08038]
* IAPP (102889814): LOW QUALITY PROTEIN: islet amyloid polypeptide [K08039]
* BHLHA15 (102896917): class A basic helix-loop-helix protein 15 [K08040]
* PKLR (102888780): pyruvate kinase PKLR [K12406; EC 2.7.1.40]
* GCK (102884319): LOW QUALITY PROTEIN: glucokinase [K12407; EC 2.7.1.2]
* RFX6 (102884052): DNA-binding protein RFX6 [K19521]
